Pathway: Ascorbate and aldarate metabolism - Lolium rigidum (rigid ryegrass)
KEGG pathway lrd00053
Organism: Lolium rigidum (rigid ryegrass) (Eukaryotes > Plants > Monocots > Grass family)
The steps and any description are KEGG's general ones. This genome's genes are matched to them by orthology.
Class: Metabolism > Carbohydrate metabolism

[Reactions]
* D-Glucuronate <=> L-Gulonate. L-Gulonate + NADP+ <=> D-Glucuronate + NADPH + H+ (R01481, EC 1.1.1.2). Catalysed by alcohol dehydrogenase (NADP+): 124650478, 124659141, 124659142, 124660753, 124662373, 124665343, 124665681, 124707591, 124707592, 124707593, 124707594, 124707595, 124708481, 124708496.
* L-Gulono-1,4-lactone => L-xylo-Hexulonolactone. L-Gulono-1,4-lactone + Oxygen <=> L-xylo-Hexulonolactone + Hydrogen peroxide (R03184, EC 1.1.3.8). Catalysed by L-gulonolactone oxidase: 124653243.
* myo-Inositol => D-Glucuronate. myo-Inositol + Oxygen <=> D-Glucuronate + H2O (R01184, EC 1.13.99.1). Catalysed by inositol oxygenase: 124693675.
* UDP-glucuronate <=> UDP-D-galacturonate (R01385, EC 5.1.3.6). Catalysed by UDP-glucuronate 4-epimerase: 124649365, 124653492, 124653557, 124693362, 124697644.
* GDP-L-galactose => beta-L-Galactose 1-phosphate. GDP-L-galactose + D-Mannose 1-phosphate <=> beta-L-Galactose 1-phosphate + GDP-mannose (R07678, EC 2.7.7.69). Catalysed by GDP-L-galactose phosphorylase: 124651863, 124653772, 124658421, 124664938, 124703565.
* beta-L-Galactose 1-phosphate => L-Galactose. beta-L-Galactose 1-phosphate + H2O <=> L-Galactose + Orthophosphate (R07674, EC 3.1.3.93). Catalysed by inositol-phosphate phosphatase / L-galactose 1-phosphate phosphatase: 124698732; inositol-phosphate phosphatase / L-galactose 1-phosphate phosphatase / histidinol-phosphatase: 124665501.
* D-Glucuronolactone <=> D-Glucarate. D-Glucuronolactone + NAD+ + 2 H2O <=> D-Glucarate + NADH + H+ (R02957, EC 1.2.1.3). Catalysed by aldehyde dehydrogenase (NAD+): 124651603, 124652385, 124676766, 124676847, 124685338, 124687486, 124687521, 124688244, 124692476, 124707393; aldehyde dehydrogenase family 7 member A1: 124652846, 124657737.
* 2,5-Dioxopentanoate <=> 2-Oxoglutarate. 2,5-Dioxopentanoate + NADP+ + H2O <=> 2-Oxoglutarate + NADPH + H+ (R00264, EC 1.2.1.3). Catalysed by aldehyde dehydrogenase (NAD+): 124651603, 124652385, 124676766, 124676847, 124685338, 124687486, 124687521, 124688244, 124692476, 124707393.
* Ascorbate => Dehydroascorbate. Oxygen + 2 Ascorbate <=> 2 Dehydroascorbate + 2 H2O (R00068, EC 1.10.3.3). Catalysed by L-ascorbate oxidase: 124658816, 124705552.
* Dehydroascorbate <=> Ascorbate. Dehydroascorbate + 2 Glutathione <=> Glutathione disulfide + Ascorbate (R01108, EC 1.8.5.1). Catalysed by glutathione dehydrogenase/transferase: 124647344, 124685391, 124685427, 124708242.
* Ascorbate => Monodehydroascorbate. 2 Ascorbate + Hydrogen peroxide <=> 2 Monodehydroascorbate + 2 H2O (R09540, EC 1.11.1.11). Catalysed by L-ascorbate peroxidase: 124652386, 124661425, 124673772, 124674121, 124675475, 124692381.

[Modules complete in this genome]
* UDP-GlcA/GalA biosynthesis, UDP-Glc => UDP-GlcA => UDP-GalA (M00999)
* UDP-GlcA biosynthesis, myo-inositol => GlcA => UDP-GlcA (M00994)
